Gut microbiome atlas model msp_0547: Sulfur metabolism
Organism: unclassified Prevotellaceae (metagenomic species pangenome msp_0547)
3 reactions.
The model file names no subsystems; reactions are grouped by the subsystem or pathway that their identifiers have in BiGG, VMH, KEGG or MetaCyc, so a group may be only a fragment of its pathway.

- H2O + 3-phosphoadenylylsulfate -> Phosphate + H+ + APS in the cytosol. 3'-Phospho-5'-adenylyl sulfate 3'(2')-phosphohydrolase (EC 3.1.3.7), no gene assigned.
- H2O + O2 + S -> H+ + Sulfite in the cytosol. Sulfur:oxygen oxidoreductase (EC 1.13.11.18), no gene assigned.
- 3 NADPH + 4 H+ + Sulfite -> 3 H2O + 3 NADP + H2S in the cytosol. hydrogen-sulfide:NADP+ oxidoreductase (EC 1.8.1.2, 1.8.2.2), no gene assigned.